A KEGG organism pathway
Organism: Nanorana parkeri (Xizang Plateau frog) (Eukaryotes > Animals > Amphibians > Anura)
The steps and any description are KEGG's general ones. This genome's genes are matched to them by orthology.

## Interactions and regulation (reference wiring, genes placed by orthology)
* Key: -> activation, -| inhibition, => induced expression, =| repressed expression, --- binding, -+- dissociation, ..> indirect effect, -/- lost interaction, ... state change.
* HGS --- TSG101
* 108785588 [PPIA] --- TNPO3
* TNPO3 --- CPSF7/CPSF6
* CPSF7/CPSF6 --- TNPO3
* TNPO3 --- 108785588 [PPIA]
* RAN --- XPO1
* AFF4 --- CDK9; CCNT2/CCNT1; ELL2/ELL3/ELL; MLLT1/MLLT3
* CDK9 phosphorylates NELFA group (NELFA, NELFB, NELFCD, NELFE) and SUPT4H1/SUPT5H

## Genes
* CXCR4 (108791340): C-X-C chemokine receptor type 4 [K04189]
* 108795996: T-cell surface glycoprotein CD4-like [K06454]
* MAP1A (108795627): microtubule-associated protein 1A [K10429]
* MAP1S (108802324): microtubule-associated protein 1S [K10429]
* MAP1B (108788476): microtubule-associated protein 1B [K10429]
* FEZ1 (108783883): fasciculation and elongation protein zeta-1 isoform X1 [K25663]
* BICD1 (108798616): protein bicaudal D homolog 1 [K18739]
* 108784474: protein bicaudal D homolog 2-like [K18739]
* BICD2 (108795817): protein bicaudal D homolog 2 [K18739]
* SAMHD1 (108798854): deoxynucleoside triphosphate triphosphohydrolase SAMHD1 [K22544; EC 3.1.5.-]
* PSIP1 (108799837): PC4 and SFRS1-interacting protein isoform X1 [K25057]
* PIN1 (108802540): peptidyl-prolyl cis-trans isomerase NIMA-interacting 1 [K09578; EC 5.2.1.8]
* SMARCB1 (108794796): SWI/SNF-related matrix-associated actin-dependent regulator of chromatin subfamily B member 1 [K11648]
* 108785588: peptidyl-prolyl cis-trans isomerase-like [K03767; EC 5.2.1.8]
* CPSF7 (108794183): cleavage and polyadenylation specificity factor subunit 7 isoform X1 [K14398]
* CPSF6 (108804568): LOW QUALITY PROTEIN: cleavage and polyadenylation specificity factor subunit 6 [K14398]
* TNPO3 (108787507): transportin-3 isoform X1 [K15436]
* MX1 (108783969): interferon-induced GTP-binding protein Mx1 [K14754]
* 108788127: interferon-induced GTP-binding protein Mx2-like [K14754]
* 108787800: interferon-induced GTP-binding protein Mx-like [K14754]
* 108787801: interferon-induced GTP-binding protein Mx-like [K14754]
* 108798998: interferon-induced GTP-binding protein Mx2-like [K14754]
* 108796698: E3 SUMO-protein ligase RanBP2-like [K12172; EC 2.3.2.-]
* NUP153 (108789572): nuclear pore complex protein Nup153 [K14296]
* EP300 (108793027): histone acetyltransferase p300 [K04498; EC 2.3.1.48]
* CREBBP (108791110): CREB-binding protein [K04498; EC 2.3.1.48]
* KAT2B (108797631): histone acetyltransferase KAT2B isoform X1 [K06062; EC 2.3.1.48]
* KAT2A (108788931): histone acetyltransferase KAT2A [K06062; EC 2.3.1.48]
* MDFIC (108796874): myoD family inhibitor domain-containing protein [K27688]
* CDK9 (108799342): cyclin-dependent kinase 9 [K02211; EC 2.7.11.22, 2.7.11.23]
* CCNT2 (108792303): cyclin-T2 isoform X1 [K15188]
* CCNT1 (108796188): cyclin-T1 [K15188]
* AFF4 (108792441): AF4/FMR2 family member 4 [K15185]
* ELL2 (108790050): RNA polymerase II elongation factor ELL2 [K15183]
* ELL3 (108795621): RNA polymerase II elongation factor ELL3 [K15183]
* ELL (108787830): RNA polymerase II elongation factor ELL isoform X1 [K15183]
* MLLT1 (108800206): protein ENL [K15187]
* MLLT3 (108799630): protein AF-9 isoform X1 [K15187]
* NELFA (108788838): negative elongation factor A [K15179]
* NELFB (108794384): negative elongation factor B [K15180]
* NELFCD (108802482): negative elongation factor C/D [K15181]
* NELFE (108786542): negative elongation factor E [K15182]
* SUPT4H1 (108797851): transcription elongation factor SPT4 [K15171]
* SUPT5H (108804989): transcription elongation factor SPT5 isoform X1 [K15172]
* XPO1 (108786584): exportin-1 [K14290]
* RAN (108795534): GTP-binding nuclear protein Ran [K07936]
* FURIN (108799145): furin [K01349; EC 3.4.21.75]
* SERINC3 (108802799): serine incorporator 3 [K25661]
* SERINC5 (108797580): serine incorporator 5 [K25655]
* HGS (108784759): hepatocyte growth factor-regulated tyrosine kinase substrate isoform X1 [K12182]
* TSG101 (108786078): tumor susceptibility gene 101 protein [K12183]
* CHMP6 (108795286): charged multivesicular body protein 6 [K12195]
* CHMP4B (108786121): charged multivesicular body protein 4b [K12194]
* PDCD6IP (108787448): programmed cell death 6-interacting protein [K12200]
* VPS4A (108787726): vacuolar protein sorting-associated protein 4A [K12196]
* 108792579: vacuolar protein-sorting-associated protein 4 [K12196]
* VPS4B (108793660): vacuolar protein sorting-associated protein 4B [K12196]

The pathway described above: Viral life cycle - HIV-1 - Nanorana parkeri (Xizang Plateau frog)
KEGG pathway npr03250
Class: Genetic Information Processing > Information processing in viruses

## Related pathways
* Nucleocytoplasmic transport; Endocytosis
